Propanoate degradation in Corticibacter populi

Class: Organic acid metabolism. Proteins placed by automatic annotation (unreviewed entries).

Member: aconitate hydratase (EC 4.2.1.3); 2-methylcitrate dehydratase (EC 4.2.1.79). Genes: D8I35_16870 (A0A3M6QKI5)
  citrate = D-threo-isocitrate [RHEA:10336]
  (2S,3S)-2-methylcitrate = 2-methyl-cis-aconitate + H2O [RHEA:17725]
Member: aconitate hydratase (EC 4.2.1.3); 2-methylisocitrate dehydratase (EC 4.2.1.99). Genes: acnB (D8I35_07675, A0A3M6QTP7)
  citrate = D-threo-isocitrate [RHEA:10336]
  (2S,3R)-3-hydroxybutane-1,2,3-tricarboxylate = 2-methyl-cis-aconitate + H2O [RHEA:17941]
